Organism: Mucilaginibacter hurinus. Proteins placed by automatic annotation (unreviewed entries).

Member: anhydro-N-acetylmuramic acid kinase (EC 2.7.1.170). Genes: anmK (DJ568_11690, A0A367GPU6)
  1,6-anhydro-N-acetyl-beta-muramate + ATP + H2O = N-acetyl-D-muramate 6-phosphate + ADP + H(+) [RHEA:24952]

Pathway: peptidoglycan recycling (cell wall biogenesis) in Mucilaginibacter hurinus.
